Glycerol degradation via glycerol kinase pathway in Rodentibacter heidelbergensis

Class: Polyol metabolism. Proteins placed by automatic annotation (unreviewed entries).

Sub-pathway: sn-glycerol 3-phosphate from glycerol
Step 1 of 1: glycerol kinase (EC 2.7.1.30). Genes: glpK (BKK48_02460, A0A1V3IAR9)
  glycerol + ATP = sn-glycerol 3-phosphate + ADP + H(+) [RHEA:21644]

Sub-pathway: glycerone phosphate from sn-glycerol 3-phosphate (anaerobic route)
Step 1 of 1: glycerol-3-phosphate dehydrogenase (EC 1.1.5.3). Genes: glpB (BKK48_02485, A0A1V3IAI6), BKK48_02480 (A0A1V3IAJ0)
  a quinone + sn-glycerol 3-phosphate = dihydroxyacetone phosphate + a quinol [RHEA:18977]
